Aromatic amino acid biosynthesis in Thalassospiraceae bacterium LMO-JJ14

Genome GCA_021555105.2 (Alphaproteobacteria); 17 of 23 orthologous groups present.

- AroG2, 3-deoxy-D-arabino-heptulosonate 7-phosphate (DAHP) synthase (COG3200; EC 2.5.1.54): L2D14_00605 (WNJ99942.1, 459 aa)
  D-erythrose 4-phosphate + phosphoenolpyruvate + H2O = 7-phospho-2-dehydro-3-deoxy-D-arabino-heptonate + phosphate
- AroB, 3-dehydroquinate synthetase (COG0337; EC 4.2.3.4): L2D14_08565 (WNK01474.1, 381 aa)
  7-phospho-2-dehydro-3-deoxy-D-arabino-heptonate = 3-dehydroquinate + phosphate
- AroQ, 3-dehydroquinate dehydratase (COG0757; EC 4.2.1.10): L2D14_10690 (WNJ98340.1, 148 aa)
  3-dehydroquinate = 3-dehydroshikimate + H2O
- AroE, Shikimate 5-dehydrogenase (COG0169; EC 1.1.1.25): L2D14_02075 (WNK00223.1, 284 aa)
  shikimate + NADP(+) = 3-dehydroshikimate + NADPH + H(+)
- AroK, Shikimate kinase (COG0703; EC 2.7.1.71): L2D14_08570 (WNK01475.1, 193 aa)
  shikimate + ATP = 3-phosphoshikimate + ADP + H(+)
- AroA, 5-enolpyruvylshikimate-3-phosphate synthase (COG0128; EC 2.5.1.19): L2D14_03310 (WNK00460.1, 443 aa)
  3-phosphoshikimate + phosphoenolpyruvate = 5-O-(1-carboxyvinyl)-3-phosphoshikimate + phosphate
- AroC, Chorismate synthase (COG0082; EC 4.2.3.5): L2D14_09530 (WNJ98122.1, 356 aa)
  5-O-(1-carboxyvinyl)-3-phosphoshikimate = chorismate + phosphate
- PheA, Chorismate mutase (COG1605; EC 5.4.99.5): L2D14_04545 (WNK00694.1, 297 aa)
  chorismate = prephenate
- PheA2, Prephenate dehydratase (COG0077; EC 4.2.1.51): L2D14_03460 (WNK00488.1, 284 aa)
  prephenate + H(+) = 3-phenylpyruvate + CO2 + H2O
- TyrA, Prephenate dehydrogenase (COG0287; EC 1.3.1.12): L2D14_04535 (WNK00692.1, 306 aa)
  prephenate + NAD(+) = 3-(4-hydroxyphenyl)pyruvate + CO2 + NADH
- TrpE, Anthranilate/para-aminobenzoate synthases component I (COG0147): L2D14_01620 (WNK00140.1, 455 aa), L2D14_11620 (WNJ98517.1, 503 aa)
- PabA, Anthranilate/para-aminobenzoate synthase component II (glutamine amidotransferase) (COG0512): L2D14_11605 (WNJ98514.1, 195 aa)
- TrpD, Anthranilate phosphoribosyltransferase glycosyltransferase domain (COG0547; EC 2.4.2.18): L2D14_11600 (WNJ98513.1, 338 aa), L2D14_17010 (WNJ99556.1, 339 aa)
  N-(5-phospho-beta-D-ribosyl)anthranilate + diphosphate = 5-phospho-alpha-D-ribose 1-diphosphate + anthranilate
- TrpF, Phosphoribosylanthranilate isomerase (COG0135; EC 5.3.1.24): L2D14_03350 (WNK00468.1, 213 aa)
  N-(5-phospho-beta-D-ribosyl)anthranilate = 1-(2-carboxyphenylamino)-1-deoxy-D-ribulose 5-phosphate
- TrpC, Indole-3-glycerol phosphate synthase (COG0134; EC 4.1.1.48): L2D14_11595 (WNJ98512.1, 267 aa)
  1-(2-carboxyphenylamino)-1-deoxy-D-ribulose 5-phosphate + H(+) = (1S,2R)-1-C-(indol-3-yl)glycerol 3-phosphate + CO2 + H2O
- TrpA, Tryptophan synthase alpha chain (COG0159; EC 4.2.1.20): L2D14_03360 (WNK00470.1, 284 aa)
  (1S,2R)-1-C-(indol-3-yl)glycerol 3-phosphate + L-serine = D-glyceraldehyde 3-phosphate + L-tryptophan + H2O
- TrpB, Tryptophan synthase beta chain (COG0133; EC 4.2.1.20): L2D14_03355 (WNK00469.1, 403 aa)
  (1S,2R)-1-C-(indol-3-yl)glycerol 3-phosphate + L-serine = D-glyceraldehyde 3-phosphate + L-tryptophan + H2O
Not found in this genome: AroGA (COG2876), AroG1 (COG0722), AroD (COG0710), AroK2 (COG1685), AroH (COG4401), TrpB2 (COG1350)
